Fatty acid activation in Novosphingobium fuchskuhlense FNE08 7
Subsystem of EMBL GEMs Novosphingobium fuchskuhlense FNE08 7, a genome-scale metabolic model of Novosphingobium fuchskuhlense FNE08 7. It holds 5 reactions and 6 genes.
The model file names no subsystems; reactions are grouped by the subsystem or pathway that their identifiers have in BiGG, VMH, KEGG or MetaCyc, so a group may be only a fragment of its pathway.

1. Fatty acid  CoA ligase  hexadecanoate, EC 6.2.1.3
   ATP + CoA + Hexadecanoate (n-C16:0) => AMP + Palmitoyl-CoA (n-C16:0CoA) + Diphosphate  (cytosol)
   Genes: WP_067905970.1 or WP_067906140.1 or WP_067906239.1 or WP_067906360.1 or WP_067910139.1 or WP_067911793.1

2. Fatty acid  CoA ligase  hexadecenoate
   ATP + CoA + Hexadecenoate (n-C16:1) => AMP + Hexadecenoyl-CoA (n-C16:1CoA) + Diphosphate  (cytosol)
   Genes: WP_067906140.1 or WP_067910139.1 or WP_067911793.1

3. Fatty acid  CoA ligase  octadecanoate, EC 6.2.1.3
   ATP + CoA + Octadecanoate (n-C18:0) => AMP + Diphosphate + Stearoyl-CoA (n-C18:0CoA)  (cytosol)
   Genes: WP_067905970.1

4. Fatty acid  CoA ligase  octadecenoate
   ATP + CoA + Octadecenoate (n-C18:1) => AMP + Octadecenoyl-CoA (n-C18:1CoA) + Diphosphate  (cytosol)
   Genes: WP_067906140.1 or WP_067910139.1 or WP_067911793.1

5. Fatty-acid--CoA ligase (octanoate), EC 6.2.1.3
   ATP + CoA + Octanoate (n-C8:0) => AMP + Octanoyl-CoA (n-C8:0CoA) + Diphosphate  (cytosol)
   Genes: WP_067906239.1

Genes: WP_067905970.1, WP_067906140.1, WP_067906239.1, WP_067906360.1, WP_067910139.1, WP_067911793.1